Organism: Heliorestis convoluta HH, genome GCF_009649955.1 (Clostridia); 17 of 23 orthologous groups of one pathway present.

- AroGA, 3-deoxy-D-arabino-heptulosonate 7-phosphate (DAHP) synthase (COG2876; EC 2.5.1.54): FTV88_RS07400 (WP_153725045.1, 337 aa), FTV88_RS12910 (WP_153725992.1, 339 aa)
  D-erythrose 4-phosphate + phosphoenolpyruvate + H2O = 7-phospho-2-dehydro-3-deoxy-D-arabino-heptonate + phosphate
- AroB, 3-dehydroquinate synthetase (COG0337; EC 4.2.3.4): FTV88_RS01890 (WP_153724140.1, 385 aa)
  7-phospho-2-dehydro-3-deoxy-D-arabino-heptonate = 3-dehydroquinate + phosphate
- AroQ, 3-dehydroquinate dehydratase (COG0757; EC 4.2.1.10): FTV88_RS01760 (WP_153724116.1, 171 aa)
  3-dehydroquinate = 3-dehydroshikimate + H2O
- AroE, Shikimate 5-dehydrogenase (COG0169; EC 1.1.1.25): FTV88_RS01905 (WP_153724142.1, 306 aa)
  shikimate + NADP(+) = 3-dehydroshikimate + NADPH + H(+)
- AroK, Shikimate kinase (COG0703; EC 2.7.1.71): FTV88_RS01895 (WP_153724141.1, 193 aa)
  shikimate + ATP = 3-phosphoshikimate + ADP + H(+)
- AroA, 5-enolpyruvylshikimate-3-phosphate synthase (COG0128; EC 2.5.1.19): FTV88_RS07420 (WP_243137406.1, 439 aa)
  3-phosphoshikimate + phosphoenolpyruvate = 5-O-(1-carboxyvinyl)-3-phosphoshikimate + phosphate
- AroC, Chorismate synthase (COG0082; EC 4.2.3.5): FTV88_RS01900 (WP_153726464.1, 398 aa)
  5-O-(1-carboxyvinyl)-3-phosphoshikimate = chorismate + phosphate
- AroH, Chorismate mutase AroH (COG4401; EC 5.4.99.5): FTV88_RS15340 (WP_207707887.1, 131 aa)
  chorismate = prephenate
- TyrA, Prephenate dehydrogenase (COG0287; EC 1.3.1.12): FTV88_RS07415 (WP_153725048.1, 392 aa)
  prephenate + NAD(+) = 3-(4-hydroxyphenyl)pyruvate + CO2 + NADH
- TrpE, Anthranilate/para-aminobenzoate synthases component I (COG0147): FTV88_RS04090 (WP_162007890.1, 516 aa), FTV88_RS07365 (WP_153725040.1, 496 aa)
- PabA, Anthranilate/para-aminobenzoate synthase component II (glutamine amidotransferase) (COG0512): FTV88_RS07370 (WP_153725041.1, 188 aa)
- TrpD, Anthranilate phosphoribosyltransferase glycosyltransferase domain (COG0547; EC 2.4.2.18): FTV88_RS07375 (WP_207707931.1, 351 aa)
  N-(5-phospho-beta-D-ribosyl)anthranilate + diphosphate = 5-phospho-alpha-D-ribose 1-diphosphate + anthranilate
- TrpF, Phosphoribosylanthranilate isomerase (COG0135; EC 5.3.1.24): FTV88_RS07385 (WP_153725043.1, 227 aa)
  N-(5-phospho-beta-D-ribosyl)anthranilate = 1-(2-carboxyphenylamino)-1-deoxy-D-ribulose 5-phosphate
- TrpC, Indole-3-glycerol phosphate synthase (COG0134; EC 4.1.1.48): FTV88_RS07380 (WP_153725042.1, 279 aa)
  1-(2-carboxyphenylamino)-1-deoxy-D-ribulose 5-phosphate + H(+) = (1S,2R)-1-C-(indol-3-yl)glycerol 3-phosphate + CO2 + H2O
- TrpA, Tryptophan synthase alpha chain (COG0159; EC 4.2.1.20): FTV88_RS07395 (WP_243137404.1, 286 aa)
  (1S,2R)-1-C-(indol-3-yl)glycerol 3-phosphate + L-serine = D-glyceraldehyde 3-phosphate + L-tryptophan + H2O
- TrpB, Tryptophan synthase beta chain (COG0133; EC 4.2.1.20): FTV88_RS07390 (WP_153725044.1, 396 aa)
  (1S,2R)-1-C-(indol-3-yl)glycerol 3-phosphate + L-serine = D-glyceraldehyde 3-phosphate + L-tryptophan + H2O
- TrpB2, Predicted alternative tryptophan synthase beta-subunit (paralog of TrpB) (COG1350; EC 4.2.1.20): FTV88_RS13395 (WP_153726082.1, 453 aa)
  (1S,2R)-1-C-(indol-3-yl)glycerol 3-phosphate + L-serine = D-glyceraldehyde 3-phosphate + L-tryptophan + H2O
Not found in this genome: AroG1 (COG0722), AroG2 (COG3200), AroD (COG0710), AroK2 (COG1685), PheA (COG1605), PheA2 (COG0077)

Pathway or system: Aromatic amino acid biosynthesis.
